superpathway of branched chain amino acid biosynthesis

Organism: Carica papaya
Source: PapayaCyc enzyme list, placed on PMN pathways by enzyme name (computationally predicted pathway/genome database)

Reaction steps:
[L-valine biosynthesis]
1. H+ + 2 pyruvate => (S)-2-acetolactate + CO2 (EC 2.2.1.6; ACETOLACTSYN-RXN)
   enzyme: acetolactate synthase, encoded by EVM.TU.SUPERCONTIG_250.14, EVM.TU.SUPERCONTIG_13.109
2. (S)-2-acetolactate + NADPH + H+ => (2R)-2,3-dihydroxy-3-methylbutanoate + NADP+ (EC 1.1.1.86; ACETOLACTREDUCTOISOM-RXN)
   enzyme: (2R)-2,3-dihydroxy-3-methylbutanoate:NADP+ oxidoreductase (isomerizing), encoded by EVM.TU.SUPERCONTIG_209.33
3. (2R)-2,3-dihydroxy-3-methylbutanoate => 3-methyl-2-oxobutanoate + H2O (EC 4.2.1.9; DIHYDROXYISOVALDEHYDRAT-RXN)
   enzyme: 2,3-dihydroxy-isovalerate dehydratase, encoded by EVM.TU.SUPERCONTIG_2861.1, EVM.TU.SUPERCONTIG_59.101
4. L-glutamate + 3-methyl-2-oxobutanoate <=> L-valine + 2-oxoglutarate (EC 2.6.1.42; BRANCHED-CHAINAMINOTRANSFERVAL-RXN)
   no enzyme is linked to this step in the database
[L-leucine biosynthesis]
5. acetyl-CoA + 3-methyl-2-oxobutanoate + H2O => (2S)-2-isopropylmalate + coenzyme A + H+ (EC 2.3.3.13; 2-ISOPROPYLMALATESYN-RXN)
   enzyme: 2-isopropylmalate synthase, encoded by EVM.TU.SUPERCONTIG_71.35
6. (2S)-2-isopropylmalate <=> 2-isopropylmaleate + H2O (EC 4.2.1.33; 3-ISOPROPYLMALISOM-RXN)
   enzyme: (2S)-2-isopropylmalate hydro-lyase (2-isopropylmaleate-forming), encoded by EVM.TU.SUPERCONTIG_29.188, EVM.TU.SUPERCONTIG_59.7
7. 2-isopropylmaleate + H2O <=> (2R,3S)-3-isopropylmalate (EC 4.2.1.33; RXN-8991)
   enzyme: 3-isopropylmalate dehydratase, encoded by EVM.TU.SUPERCONTIG_29.188, EVM.TU.SUPERCONTIG_59.7
8. (2R,3S)-3-isopropylmalate + NAD+ => (2S)-2-isopropyl-3-oxosuccinate + NADH + H+ (EC 1.1.1.85; 3-ISOPROPYLMALDEHYDROG-RXN)
   enzyme: 3-isopropylmalate dehydrogenase, encoded by EVM.TU.SUPERCONTIG_52.151, EVM.TU.SUPERCONTIG_11.171
9. H+ + (2S)-2-isopropyl-3-oxosuccinate => 4-methyl-2-oxopentanoate + CO2 (RXN-7800; spontaneous)
10. L-glutamate + 4-methyl-2-oxopentanoate <=> L-leucine + 2-oxoglutarate (EC 2.6.1.6, 2.6.1.42; BRANCHED-CHAINAMINOTRANSFERLEU-RXN)
   enzyme: leucine transaminase, encoded by EVM.TU.SUPERCONTIG_48.14, EVM.TU.SUPERCONTIG_129.58, EVM.TU.SUPERCONTIG_69.95, EVM.TU.SUPERCONTIG_160.23, EVM.TU.SUPERCONTIG_20.77, EVM.TU.SUPERCONTIG_20.78
[L-isoleucine biosynthesis I (from threonine)]
11. L-threonine => (Z)-2-aminobutenoate + H2O (RXN-15122)
   enzyme: threonine deaminase, encoded by EVM.TU.SUPERCONTIG_5.116
12. (Z)-2-aminobutenoate => 2-iminobutanoate (RXN-15121; spontaneous)
13. 2-iminobutanoate + H2O => 2-oxobutanoate + ammonium (EC 3.5.99.10; RXN-15123; spontaneous)
   follows step 11
14. H+ + pyruvate + 2-oxobutanoate => (S)-2-aceto-2-hydroxybutanoate + CO2 (EC 2.2.1.6; ACETOOHBUTSYN-RXN)
   no enzyme is linked to this step in the database
   follows step 11
15. H+ + (S)-2-aceto-2-hydroxybutanoate + NADPH => (R)-2,3-dihydroxy-3-methylpentanoate + NADP+ (EC 1.1.1.86; ACETOOHBUTREDUCTOISOM-RXN)
   no enzyme is linked to this step in the database
16. (R)-2,3-dihydroxy-3-methylpentanoate => (3S)-3-methyl-2-oxopentanoate + H2O (EC 4.2.1.9; DIHYDROXYMETVALDEHYDRAT-RXN)
   no enzyme is linked to this step in the database
17. L-glutamate + (3S)-3-methyl-2-oxopentanoate => L-isoleucine + 2-oxoglutarate (EC 2.6.1.42; BRANCHED-CHAINAMINOTRANSFERILEU-RXN)
   no enzyme is linked to this step in the database

Genes (17): EVM.TU.SUPERCONTIG_250.14, EVM.TU.SUPERCONTIG_13.109, EVM.TU.SUPERCONTIG_209.33, EVM.TU.SUPERCONTIG_2861.1, EVM.TU.SUPERCONTIG_59.101, EVM.TU.SUPERCONTIG_71.35, EVM.TU.SUPERCONTIG_29.188, EVM.TU.SUPERCONTIG_59.7, EVM.TU.SUPERCONTIG_52.151, EVM.TU.SUPERCONTIG_11.171, EVM.TU.SUPERCONTIG_48.14, EVM.TU.SUPERCONTIG_129.58, EVM.TU.SUPERCONTIG_69.95, EVM.TU.SUPERCONTIG_160.23, EVM.TU.SUPERCONTIG_20.77, EVM.TU.SUPERCONTIG_20.78, EVM.TU.SUPERCONTIG_5.116

Identifier: BRANCHED-CHAIN-AA-SYN-PWY
Synonyms: superpathway of L-leucine, L-valine, and L-isoleucine biosynthesis
Pathway class: Proteinogenic Amino Acid Biosynthesis
Sub-pathways: L-valine biosynthesis; L-isoleucine biosynthesis I (from threonine); L-leucine biosynthesis
Linked pathways: L-threonine -> L-threonine biosynthesis
Evidence in the reference record: computational
